Organism: Triticum aestivum

Inferred computationally, by protein orthology, from the curated rice pathway; names of forms and residue numbers follow that pathway's proteins.

Steps in order:

1. L-canaline+carbamoyl-phosphate->O-ureidohomoserine+phosphate
Inputs: L-canaline + CAP
Outputs: O-ureidohomoserine + Pi
Takes place in: cytosol
Catalysed by: Ornithine carbamoyltransferase, ornithine carbamoyltransferase activity (EC 2.1.3.3)
Where:
  CAP = carbamoyl phosphate(2-)
  Ornithine carbamoyltransferase = any of Homologues of aspartate carbamoyltransferase (LOC_OS08G15030.1), Homologues of ornithine carbamoyltransferase (LOC_OS02G47590)
  Homologues of aspartate carbamoyltransferase (LOC_OS08G15030.1) = any of LOC123120027, LOC123102911, LOC123111087
  Homologues of ornithine carbamoyltransferase (LOC_OS02G47590) = any of LOC123145213, TraesCS6B02G299700, LOC123128123
Followed by: step 2

2. O-ureidohomoserine+L-aspartate+ATP->canavaninosuccinate+AMP+diphosphate
Inputs: O-ureidohomoserine + L-Asp + ATP
Outputs: canavaninosuccinate + AMP + PPi
Takes place in: cytosol
Catalysed by: Homologues of argininosuccinate synthase (LOC_OS12G13320.1), argininosuccinate synthase activity (EC 6.3.4.5)
Where:
  L-Asp = L-aspartate(1-)
  Homologues of argininosuccinate synthase (LOC_OS12G13320.1) = any of LOC123131536, LOC123054635, LOC123181902

Members (9): LOC123054635, LOC123102911, LOC123111087, LOC123120027, LOC123128123, LOC123131536, LOC123145213, LOC123181902, TraesCS6B02G299700

These steps make up the pathway: Canavanine biosynthesis
Plant Reactome R-TAE-1119444; GO: amino acid biosynthetic process (GO:0008652)

Parent pathway: Amino acid biosynthesis